Glycolysis / Gluconeogenesis - Methanopyrus kandleri
KEGG pathway mka00010
Organism: Methanopyrus kandleri (Prokaryotes > Archaea > Methanobacteriota > Methanopyrus)
Genes are placed on KEGG's reference pathway by orthology. The organism may not use every step.
Class: Metabolism > Carbohydrate metabolism

Gluconeogenesis, oxaloacetate => fructose-6P (module M00003, partly present)
1. Oxaloacetate => Phosphoenolpyruvate. Reaction R00431 or R00726 or R00341. No gene is listed for this step.
2. Phosphoenolpyruvate <=> 2-Phospho-D-glycerate. 2-Phospho-D-glycerate <=> Phosphoenolpyruvate + H2O (R00658, EC 4.2.1.11). Catalysed by enolase 1/2/3: eno (MK1647).
3. 2-Phospho-D-glycerate <=> 3-Phospho-D-glycerate (R01518, EC 5.4.2.12). Catalysed by 2,3-bisphosphoglycerate-independent phosphoglycerate mutase: MK1193.
4. 3-Phospho-D-glycerate <=> 3-Phospho-D-glyceroyl phosphate. ATP + 3-Phospho-D-glycerate <=> ADP + 3-Phospho-D-glyceroyl phosphate (R01512, EC 2.7.2.3). Catalysed by phosphoglycerate kinase: pgk (MK1662).
5. 3-Phospho-D-glyceroyl phosphate <=> D-Glyceraldehyde 3-phosphate. D-Glyceraldehyde 3-phosphate + Orthophosphate + NAD+ <=> 3-Phospho-D-glyceroyl phosphate + NADH + H+ (R01061, EC 1.2.1.59). Catalysed by glyceraldehyde-3-phosphate dehydrogenase (NAD(P)+) (phosphorylating): gapA (MK0618). Alternatively: D-Glyceraldehyde 3-phosphate + Orthophosphate + NADP+ <=> 3-Phospho-D-glyceroyl phosphate + NADPH + H+ (R01063, EC 1.2.1.59). Catalysed by glyceraldehyde-3-phosphate dehydrogenase (NAD(P)+) (phosphorylating): gapA.
6. D-Glyceraldehyde 3-phosphate <=> Glycerone phosphate (R01015, EC 5.3.1.1). Catalysed by triosephosphate isomerase (TIM): tpiA (MK1664).
7. Glycerone phosphate + D-Glyceraldehyde 3-phosphate <=> D-Fructose 1,6-bisphosphate. D-Fructose 1,6-bisphosphate <=> Glycerone phosphate + D-Glyceraldehyde 3-phosphate (R01068, EC 4.1.2.13). Catalysed by fructose 1,6-bisphosphate aldolase/phosphatase: MK0954; fructose-bisphosphate aldolase / 2-amino-3,7-dideoxy-D-threo-hept-6-ulosonate synthase: fbaB (MK1409).
8. D-Fructose 1,6-bisphosphate => D-Fructose 6-phosphate. D-Fructose 1,6-bisphosphate + H2O <=> D-Fructose 6-phosphate + Orthophosphate (R00762, EC 3.1.3.11). Catalysed by fructose 1,6-bisphosphate aldolase/phosphatase: MK0954.

Further reactions
* Pyruvate <=> Acetyl-CoA. 2 Reduced ferredoxin + Acetyl-CoA + CO2 + 2 H+ <=> 2 Oxidized ferredoxin + Pyruvate + CoA (R01196, EC 1.2.7.1, 1.2.7.11). Catalysed by pyruvate ferredoxin oxidoreductase alpha subunit: porA_1 (MK0082); pyruvate ferredoxin oxidoreductase beta subunit: porB_1 (MK0083); pyruvate ferredoxin oxidoreductase delta subunit: porD (MK0081); pyruvate ferredoxin oxidoreductase gamma subunit: porG_1 (MK0080); 2-oxoglutarate/2-oxoacid ferredoxin oxidoreductase subunit alpha: porA_2 (MK0728); 2-oxoglutarate/2-oxoacid ferredoxin oxidoreductase subunit beta: porB_2 (MK0729).
* Enzyme N6-(dihydrolipoyl)lysine <=> Enzyme N6-(lipoyl)lysine. Enzyme N6-(dihydrolipoyl)lysine + NAD+ <=> Enzyme N6-(lipoyl)lysine + NADH + H+ (R07618, EC 1.8.1.4). Catalysed by dihydrolipoyl dehydrogenase: lpd (MK0849).
* Pyruvate <=> Phosphoenolpyruvate. ATP + Pyruvate + H2O <=> AMP + Phosphoenolpyruvate + Orthophosphate (R00199, EC 2.7.9.2). Catalysed by pyruvate, water dikinase: ppsA (MK0252).
* Acetyl-CoA => Acetate. ATP + Acetate + CoA <=> ADP + Acetyl-CoA + Orthophosphate (R00229, EC 6.2.1.13). Catalysed by acetate---CoA ligase (ADP-forming) subunit alpha: MK1246; acetate---CoA ligase (ADP-forming) subunit beta: MK1023.
* D-Glucose 1-phosphate <=> alpha-D-Glucose 6-phosphate (R00959, EC 5.4.2.2). Catalysed by phosphomannomutase / phosphoglucomutase: cpsG_2 (MK0920).

Modules complete in this genome
* Pyruvate oxidation, pyruvate => acetyl-CoA (M00307)
